# Vitamin B6 metabolism - Pollutimonas sp. M17
KEGG pathway poll00750
Organism: Pollutimonas sp. M17 (Prokaryotes > Bacteria > Betaproteobacteria > Pollutimonas)
Projected from a reference pathway through KEGG orthologs, so not all of it need apply to this organism.
Class: Metabolism > Metabolism of cofactors and vitamins

[Pyridoxal phosphate biosynthesis, erythrose-4P => pyridoxal-P (module M00124, partly present)]
1) D-Erythrose 4-phosphate <=> 4-Phospho-D-erythronate. D-Erythrose 4-phosphate + NAD+ + H2O <=> 4-Phospho-D-erythronate + NADH + H+ (R01825, EC 1.2.1.72). Catalysed by D-erythrose 4-phosphate dehydrogenase: OEG81_09245.
2) 4-Phospho-D-erythronate <=> 2-Oxo-3-hydroxy-4-phosphobutanoate. Reaction R04210. No gene is listed for this step.
3) 2-Oxo-3-hydroxy-4-phosphobutanoate <=> O-Phospho-4-hydroxy-L-threonine. O-Phospho-4-hydroxy-L-threonine + 2-Oxoglutarate <=> 2-Oxo-3-hydroxy-4-phosphobutanoate + L-Glutamate (R05085, EC 2.6.1.52). Catalysed by phosphoserine aminotransferase: serC (OEG81_11065).
4) O-Phospho-4-hydroxy-L-threonine => 2-Amino-3-oxo-4-phosphonooxybutyrate. O-Phospho-4-hydroxy-L-threonine + NAD+ <=> 2-Amino-3-oxo-4-phosphonooxybutyrate + NADH + H+ (R05681, EC 1.1.1.262). Catalysed by 4-hydroxythreonine-4-phosphate dehydrogenase: OEG81_01445, OEG81_11765, pdxA (OEG81_11905).
5) 2-Amino-3-oxo-4-phosphonooxybutyrate => 3-Amino-2-oxopropyl phosphate. 2-Amino-3-oxo-4-phosphonooxybutyrate <=> 3-Amino-2-oxopropyl phosphate + CO2 (R07406, EC 1.1.1.262). Catalysed by 4-hydroxythreonine-4-phosphate dehydrogenase: OEG81_01445, OEG81_11765, pdxA.
6) 3-Amino-2-oxopropyl phosphate => Pyridoxine phosphate. 3-Amino-2-oxopropyl phosphate + 1-Deoxy-D-xylulose 5-phosphate <=> Pyridoxine phosphate + Orthophosphate + 2 H2O (R05838, EC 2.6.99.2). Catalysed by pyridoxine 5-phosphate synthase: OEG81_08590.
7) Pyridoxine phosphate => Pyridoxal phosphate. Pyridoxine phosphate + Oxygen <=> Hydrogen peroxide + Pyridoxal phosphate (R00278, EC 1.4.3.5). Catalysed by pyridoxamine 5'-phosphate oxidase: pdxH (OEG81_13575).

[Further reactions]
- O-Phospho-4-hydroxy-L-threonine => 4-Hydroxy-L-threonine. O-Phospho-4-hydroxy-L-threonine + H2O <=> 4-Hydroxy-L-threonine + Orthophosphate (R05086, EC 4.2.3.1). Catalysed by threonine synthase: thrC (OEG81_11875).
- Pyridoxine <=> Pyridoxal. Pyridoxine + Oxygen <=> Pyridoxal + Hydrogen peroxide (R01711, EC 1.4.3.5). Catalysed by pyridoxamine 5'-phosphate oxidase: pdxH.
- Pyridoxamine phosphate => Pyridoxal phosphate. Pyridoxamine phosphate + H2O + Oxygen <=> Pyridoxal phosphate + Ammonia + Hydrogen peroxide (R00277, EC 1.4.3.5). Catalysed by pyridoxamine 5'-phosphate oxidase: pdxH.
- Pyridoxamine <=> Pyridoxal. Pyridoxamine + H2O + Oxygen <=> Pyridoxal + Ammonia + Hydrogen peroxide (R01710, EC 1.4.3.5). Catalysed by pyridoxamine 5'-phosphate oxidase: pdxH.
